Organism: Mus musculus (translated from human by orthology)

Regulation collected from pathway and interaction resources:
- Nrxn1 (Neurexin-1-beta) activates [this gene product] [CellChatDB, CellPhoneDB, HPRD, Ramilowski2015, SIGNOR, Wang; PMID 8576240, 22626542, 22626543]
- Nrxn1 (Neurexin-1) activates [this gene product] [CellChatDB, CellPhoneDB, HPRD, Ramilowski2015, SIGNOR, Wang; PMID 8576240, 22626542, 22626543]
- Nrxn2 (Neurexin-2) activates [this gene product] [CellChatDB, CellPhoneDB, Ramilowski2015, SIGNOR, Wang; PMID 22626544, 22626545]
- Nrxn2 (Neurexin-2-beta) activates [this gene product] [CellChatDB, CellPhoneDB, Ramilowski2015, SIGNOR, Wang; PMID 22626544, 22626545]
- Gphn activates [this gene product] [SIGNOR; PMID 25882190]
- Signalling regulators without a cited paper, each acts on [this gene product]: Nrxn3 [Ramilowski2015]

Target: Nlgn2
Identifier: Q69ZK9
Protein name: Neuroligin-2